Organism: Eragrostis curvula
Source: MapMan bin assignment (PLAZA 5.0)

Genes assigned to this bin (2):
- EJB05_16488
- EJB05_30537

MapMan bin: Coenzyme metabolism > thiamine pyrophosphate biosynthesis > thiamine diphosphokinase
Identifier: 7.2.3
Parent bin: Coenzyme metabolism > thiamine pyrophosphate biosynthesis
